# Fcgr3
Organism: Rattus norvegicus (translated from human by orthology)
Evidence: text mining, prediction, high-throughput screens or automatic expansion of pathway diagrams; not curated as such by hand
Identifier: P27645
Protein name: Low affinity immunoglobulin gamma Fc region receptor III

Text-mined or predicted regulation:
- Egfr acts on Fcgr3 [NetworKIN; PMID 17570479]
- Insr acts on Fcgr3 [NetworKIN; PMID 17570479]
- Signalling regulators without a cited paper, each acts on Fcgr3: A0A8J8XNH3, Fgr [Reactome]
- Esr1 induces transcription of Fcgr3 [ExTRI; PMID 17923257]
- Esr2 induces transcription of Fcgr3 [ExTRI; PMID 17923257]
- Nfatc1 induces transcription of Fcgr3 [ExTRI; PMID 7650486]
- Tp53 (Cellular tumor antigen p53) regulates transcription of Fcgr3 [PAZAR, DoRothEA confidence D; PMID 21394211]
- Transcription factors without a cited paper, each regulates transcription of Fcgr3: A0A8I5ZMQ8, Egr1, Ets1, Fos, Foxp1, Mitf, Tal1, Zfp263 [PAZAR, DoRothEA confidence D]; Lyl1, Sox10 [ReMap, DoRothEA confidence D]